Organism: Pollutimonas bauzanensis. Proteins placed by automatic annotation (unreviewed entries).

Other members. Genes: SAMN04488135_104334 (A0A1M5VD21)

Pathway: nitrate reduction (assimilation) (nitrogen metabolism) in Pollutimonas bauzanensis.
